Fe-Mo cofactor biosynthesis in Paracidovorax anthurii

Class: Cofactor biosynthesis. Proteins placed by automatic annotation (unreviewed entries).

Other members. Genes: AX018_10493 (A0A328YTA4)
